ecMitoYeast_batch (mitoYeast-GEM): Reactions with no subsystem (part 14 of 34)
Organism: Saccharomyces cerevisiae S288C
4698 reactions and 1182 genes.

1798. ATP:alpha-D-galactose 1-phosphotransferase (No1) (r_4222No1)
   ATP + alpha-D-Galactose + 4.9781e-06 holo_prot_P13045 => ADP + alpha-D-galactose 1-phosphate + H+  (cytoplasm)
   Genes: GAL3 [YDR009W]

1799. draw_prot_P13188
   93.1316 prot_pool => holo_prot_P13188  (cytoplasm)
   Genes: GLN4 [YOR168W]

1800. draw_prot_P13259
   49.4055 prot_pool => holo_prot_P13259  (cytoplasm)
   Genes: PCT1 [YGR202C]

1801. draw_prot_P13298
   24.6642 prot_pool => holo_prot_P13298  (cytoplasm)
   Genes: URA5 [YML106W]

1802. draw_prot_P13586
   104.57 prot_pool => holo_prot_P13586  (cytoplasm)
   Genes: PMR1 [YGL167C]

1803. Calcium-transporting ATPase 2 (EC 3.6.3.8) (Golgi Ca(2+)-ATPase) (No1) (r_4238No1)
   H2O [Golgi] + Ca(2+) [cytoplasm] + ATP [Golgi] + 2.1368e-06 holo_prot_P13586 [cytoplasm] => H+ [Golgi] + phosphate [Golgi] + Ca(2+) [Golgi] + ADP [Golgi]
   Genes: PMR1 [YGL167C]

1804. draw_prot_P13587
   120.356 prot_pool => holo_prot_P13587  (cytoplasm)
   Genes: ENA1 [YDR040C]

1805. draw_prot_P13663
   39.5433 prot_pool => holo_prot_P13663  (cytoplasm)
   Genes: HOM2 [YDR158W]

1806. draw_prot_P13711
   84.0413 prot_pool => holo_prot_P13711  (cytoplasm)
   Genes: POX1 [YGL205W]

1807. draw_prot_P14020
   30.3619 prot_pool => holo_prot_P14020  (cytoplasm)
   Genes: DPM1 [YPR183W]

1808. draw_prot_P14065
   35.0787 prot_pool => holo_prot_P14065  (cytoplasm)
   Genes: GCY1 [YOR120W]

1809. draw_prot_P14180
   109.88 prot_pool => holo_prot_P14180  (cytoplasm)
   Genes: CHS2 [YBR038W]

1810. draw_prot_P14540
   39.6202 prot_pool => holo_prot_P14540  (cytoplasm)
   Genes: FBA1 [YKL060C]

1811. draw_prot_P14742
   80.0459 prot_pool => holo_prot_P14742  (cytoplasm)
   Genes: GFA1 [YKL104C]

1812. draw_prot_P14843
   41.0695 prot_pool => holo_prot_P14843  (cytoplasm)
   Genes: ARO3 [YDR035W]

1813. draw_prot_P14904
   57.0919 prot_pool => holo_prot_P14904  (cytoplasm)
   Genes: APE1 [YKL103C]

1814. draw_prot_P15019
   37.0359 prot_pool => holo_prot_P15019  (cytoplasm)
   Genes: TAL1 [YLR354C]

1815. draw_prot_P15179
   75.4599 prot_pool => holo_prot_P15179  (cytoplasm)
   Genes: MSD1 [YPL104W]

1816. draw_prot_P15180
   67.9578 prot_pool => holo_prot_P15180  (cytoplasm)
   Genes: KRS1 [YDR037W]

1817. draw_prot_P15202
   58.5548 prot_pool => apo_prot_P15202  (cytoplasm)
   Genes: CTA1 [YDR256C]

1818. draw_prot_P15274
   93.3007 prot_pool => holo_prot_P15274  (cytoplasm)
   Genes: AMD1 [YML035C]

1819. draw_prot_P15454
   20.6371 prot_pool => holo_prot_P15454  (cytoplasm)
   Genes: GUK1 [YDR454C]

1820. draw_prot_P15496
   33.3511 prot_pool => holo_prot_P15496  (cytoplasm)
   Genes: IDI1 [YPL117C]

1821. draw_prot_P15624
   67.3642 prot_pool => holo_prot_P15624  (cytoplasm)
   Genes: FRS1 [YLR060W]

1822. draw_prot_P15625
   57.5108 prot_pool => holo_prot_P15625  (cytoplasm)
   Genes: FRS2 [YFL022C]

1823. draw_prot_P15700
   22.933 prot_pool => holo_prot_P15700  (cytoplasm)
   Genes: URA6 [YKL024C]

1824. draw_prot_P15703
   34.1181 prot_pool => holo_prot_P15703  (cytoplasm)
   Genes: BGL2 [YGR282C]

1825. draw_prot_P15807
   31.9175 prot_pool => holo_prot_P15807  (cytoplasm)
   Genes: MET8 [YBR213W]

1826. draw_prot_P16120
   57.4735 prot_pool => holo_prot_P16120  (cytoplasm)
   Genes: THR4 [YCR053W]

1827. draw_prot_P16140
   57.7487 prot_pool => holo_prot_P16140  (cytoplasm)
   Genes: VMA2 [YBR127C]

1828. draw_prot_P16387
   46.3426 prot_pool => holo_prot_P16387  (cytoplasm)
   Genes: PDA1 [YER178W]

1829. draw_prot_P16451
   45.3613 prot_pool => holo_prot_P16451  (cytoplasm)
   Genes: PDX1 [YGR193C]

1830. draw_prot_P16467
   61.9114 prot_pool => holo_prot_P16467  (cytoplasm)
   Genes: PDC5 [YLR134W]

1831. draw_prot_P16550
   36.4921 prot_pool => holo_prot_P16550  (cytoplasm)
   Genes: APA1 [YCL050C]

1832. draw_prot_P16603
   76.7709 prot_pool => holo_prot_P16603  (cytoplasm)
   Genes: NCP1 [YHR042W]

1833. draw_prot_P16622
   44.5956 prot_pool => holo_prot_P16622  (cytoplasm)
   Genes: HEM15 [YOR176W]

1834. draw_prot_P16639
   57.9298 prot_pool => holo_prot_P16639  (cytoplasm)
   Genes: ATE1 [YGL017W]

1835. draw_prot_P16661
   51.9285 prot_pool => holo_prot_P16661  (cytoplasm)
   Genes: ALG1 [YBR110W]

1836. draw_prot_P16861
   107.969 prot_pool => holo_prot_P16861  (cytoplasm)
   Genes: PFK1 [YGR240C]

1837. draw_prot_P16862
   104.617 prot_pool => holo_prot_P16862  (cytoplasm)
   Genes: PFK2 [YMR205C]

1838. draw_prot_P17255
   118.635 prot_pool => holo_prot_P17255  (cytoplasm)
   Genes: VMA1 [YDL185W]

1839. draw_prot_P17423
   38.7121 prot_pool => holo_prot_P17423  (cytoplasm)
   Genes: THR1 [YHR025W]

1840. draw_prot_P17505
   35.6496 prot_pool => holo_prot_P17505  (cytoplasm)
   Genes: MDH1 [YKL085W]

1841. draw_prot_P17649
   52.9457 prot_pool => holo_prot_P17649  (cytoplasm)
   Genes: UGA1 [YGR019W]

1842. draw_prot_P17695
   15.8612 prot_pool => holo_prot_P17695  (cytoplasm)
   Genes: GRX2 [YDR513W]

1843. draw_prot_P17709
   55.3769 prot_pool => holo_prot_P17709  (cytoplasm)
   Genes: GLK1 [YCL040W]

1844. draw_prot_P17898
   44.829 prot_pool => holo_prot_P17898  (cytoplasm)
   Genes: CPT1 [YNL130C]

1845. draw_prot_P18408
   30.3799 prot_pool => holo_prot_P18408  (cytoplasm)
   Genes: MET16 [YPR167C]

1846. draw_prot_P18496
   32.0935 prot_pool => holo_prot_P18496  (cytoplasm)
   Genes: ATP10 [YLR393W]

1847. draw_prot_P18544
   46.6808 prot_pool => holo_prot_P18544  (cytoplasm)
   Genes: ARG8 [YOL140W]

1848. draw_prot_P18562
   24.5942 prot_pool => holo_prot_P18562  (cytoplasm)
   Genes: FUR1 [YHR128W]

1849. draw_prot_P18900
   52.5592 prot_pool => holo_prot_P18900  (cytoplasm)
   Genes: COQ1 [YBR003W]

1850. draw_prot_P19097
   206.945 prot_pool => holo_prot_P19097  (cytoplasm)
   Genes: FAS2 [YPL231W]

1851. draw_prot_P19262
   50.4301 prot_pool => apo_prot_P19262  (cytoplasm)
   Genes: KGD2 [YDR148C]

1852. draw_prot_P19358
   42.2555 prot_pool => holo_prot_P19358  (cytoplasm)
   Genes: SAM2 [YDR502C]

1853. draw_prot_P19414
   85.3674 prot_pool => apo_prot_P19414  (cytoplasm)
   Genes: ACO1 [YLR304C]

1854. draw_prot_P19516
   34.0438 prot_pool => holo_prot_P19516  (cytoplasm)
   Genes: COX11 [YPL132W]

1855. draw_prot_P19657
   102.171 prot_pool => holo_prot_P19657  (cytoplasm)
   Genes: PMA2 [YPL036W]

1856. draw_prot_P19881
   34.6242 prot_pool => holo_prot_P19881  (cytoplasm)
   Genes: PHO13 [YDL236W]

1857. 4-nitrophenyl phosphate phosphohydrolase (No1) (r_4220No1)
   H2O + 4-nitrophenyl phosphate + 2.572e-06 holo_prot_P19881 => H+ + phosphate + 4-nitrophenol  (cytoplasm)
   Genes: PHO13 [YDL236W]

1858. 4-nitrophenyl phosphate phosphohydrolase (reversible) (No1) (r_4220_REVNo1)
   H+ + phosphate + 4-nitrophenol + 2.572e-06 holo_prot_P19881 => H2O + 4-nitrophenyl phosphate  (cytoplasm)
   Genes: PHO13 [YDL236W]

1859. draw_prot_P20048
   58.9056 prot_pool => holo_prot_P20048  (cytoplasm)
   Genes: SEC59 [YMR013C]

1860. draw_prot_P20049
   50.9227 prot_pool => holo_prot_P20049  (cytoplasm)
   Genes: TYR1 [YBR166C]

1861. draw_prot_P20051
   40.3128 prot_pool => holo_prot_P20051  (cytoplasm)
   Genes: URA4 [YLR420W]

1862. draw_prot_P20485
   66.316 prot_pool => holo_prot_P20485  (cytoplasm)
   Genes: CKI1 [YLR133W]

1863. draw_prot_P20967
   114.415 prot_pool => holo_prot_P20967  (cytoplasm)
   Genes: KGD1 [YIL125W]

1864. draw_prot_P21147
   58.4023 prot_pool => apo_prot_P21147  (cytoplasm)
   Genes: OLE1 [YGL055W]

1865. draw_prot_P21182
   46.2317 prot_pool => holo_prot_P21182  (cytoplasm)
   Genes: SPE2 [YOL052C]

1866. draw_prot_P21264
   62.3387 prot_pool => holo_prot_P21264  (cytoplasm)
   Genes: ADE2 [YOR128C]

1867. draw_prot_P21306
   6.7425 prot_pool => holo_prot_P21306  (cytoplasm)
   Genes: ATP15 [YPL271W]

1868. draw_prot_P21373
   59.4686 prot_pool => holo_prot_P21373  (cytoplasm)
   Genes: UTR1 [YJR049C]

1869. draw_prot_P21375
   55.0646 prot_pool => holo_prot_P21375  (cytoplasm)
   Genes: OSM1 [YJR051W]

1870. holo_prot_P21375 translocation
   19.04 ATP [mitochondrion] + 19.04 H2O [mitochondrion] + 7.2 PMF [mitochondrial intermembrane space] + holo_prot_P21375 [cytoplasm] + 0.0047081 holo_prot_P40051 [mitochondrion] + 0.0047081 holo_prot_P10507 [mitochondrion] + 0.0047081 holo_prot_P11914 [mitochondrion] + 0.0119136 holo_prot_P0CS90 [mitochondrion] + 0.0238272 holo_prot_P38523 [mitochondrion] + 0.0119136 holo_prot_P42949 [mitochondrion] + 0.0119136 holo_prot_Q01852 [mitochondrion] + 0.0119136 holo_prot_Q07914 [mitochondrion] + 0.0119136 holo_prot_P32897 [mitochondrial membrane] + 0.0119136 holo_prot_P39515 [mitochondrial membrane] + 0.0119136 holo_prot_P53220 [mitochondrial membrane] + 0.0119136 holo_prot_Q02776 [mitochondrial membrane] + 0.00497222 holo_prot_P07213 [mitochondrial outer membrane] + 0.00994444 holo_prot_P23644 [mitochondrial outer membrane] + 0.00994444 holo_prot_P33448 [mitochondrial outer membrane] + 0.00497222 holo_prot_P35180 [mitochondrial outer membrane] + 0.00994444 holo_prot_P49334 [mitochondrial outer membrane] + 0.00994444 holo_prot_P53507 [mitochondrial outer membrane] + 0.00994444 holo_prot_P80967 [mitochondrial outer membrane] => 19.04 ADP [mitochondrion] + 19.04 H+ [mitochondrion] + 19.04 phosphate [mitochondrion] + 7.2 PMF [mitochondrion] + prot_presequence [mitochondrion] + holo_prot_P21375 [mitochondrion]
   Genes: TOM5 [YPR133W-A] and TOM6 [YOR045W] and TOM7 [YNL070W] and TOM20 [YGR082W] and TOM22 [YNL131W] and TOM40 [YMR203W] and TOM70 [YNL121C] and TIM17 [YJL143W] and TIM21 [YGR033C] and TIM23 [YNR017W] and TIM50 [YPL063W] and TIM44 [YIL022W] and PAM16 [YJL104W] and PAM18 [YLR008C] and SSC1 [YJR045C] and MGE1 [YOR232W] and MAS1 [YLR163C] and MAS2 [YHR024C] and ICP55 [YER078C] and OSM1 [YJR051W]

1871. draw_prot_P21524
   99.5602 prot_pool => holo_prot_P21524  (cytoplasm)
   Genes: RNR1 [YER070W]

1872. draw_prot_P21592
   52.1472 prot_pool => holo_prot_P21592  (cytoplasm)
   Genes: COX10 [YPL172C]

1873. draw_prot_P21595
   56.0706 prot_pool => apo_prot_P21595  (cytoplasm)
   Genes: DIT2 [YDR402C]

1874. draw_prot_P21623
   61.39 prot_pool => holo_prot_P21623  (cytoplasm)
   Genes: DIT1 [YDR403W]

1875. draw_prot_P21672
   97.5137 prot_pool => holo_prot_P21672  (cytoplasm)
   Genes: RNR3 [YIL066C]

1876. draw_prot_P21801
   30.231 prot_pool => apo_prot_P21801  (cytoplasm)
   Genes: SDH2 [YLL041C]

1877. apo_prot_P21801 translocation
   9.32 ATP [mitochondrion] + 9.32 H2O [mitochondrion] + 11.7 PMF [mitochondrial intermembrane space] + apo_prot_P21801 [cytoplasm] + 0.0047081 holo_prot_P10507 [mitochondrion] + 0.0047081 holo_prot_P11914 [mitochondrion] + 0.0119136 holo_prot_P0CS90 [mitochondrion] + 0.0238272 holo_prot_P38523 [mitochondrion] + 0.0119136 holo_prot_P42949 [mitochondrion] + 0.0119136 holo_prot_Q01852 [mitochondrion] + 0.0119136 holo_prot_Q07914 [mitochondrion] + 0.0119136 holo_prot_P32897 [mitochondrial membrane] + 0.0119136 holo_prot_P39515 [mitochondrial membrane] + 0.0119136 holo_prot_P53220 [mitochondrial membrane] + 0.0119136 holo_prot_Q02776 [mitochondrial membrane] + 0.00497222 holo_prot_P07213 [mitochondrial outer membrane] + 0.00994444 holo_prot_P23644 [mitochondrial outer membrane] + 0.00994444 holo_prot_P33448 [mitochondrial outer membrane] + 0.00497222 holo_prot_P35180 [mitochondrial outer membrane] + 0.00994444 holo_prot_P49334 [mitochondrial outer membrane] + 0.00994444 holo_prot_P53507 [mitochondrial outer membrane] + 0.00994444 holo_prot_P80967 [mitochondrial outer membrane] => 9.32 ADP [mitochondrion] + 9.32 H+ [mitochondrion] + 9.32 phosphate [mitochondrion] + 11.7 PMF [mitochondrion] + apo_prot_P21801 [mitochondrial membrane] + prot_presequence [mitochondrion]
   Genes: TOM5 [YPR133W-A] and TOM6 [YOR045W] and TOM7 [YNL070W] and TOM20 [YGR082W] and TOM22 [YNL131W] and TOM40 [YMR203W] and TOM70 [YNL121C] and TIM17 [YJL143W] and TIM21 [YGR033C] and TIM23 [YNR017W] and TIM50 [YPL063W] and TIM44 [YIL022W] and PAM16 [YJL104W] and PAM18 [YLR008C] and SSC1 [YJR045C] and MGE1 [YOR232W] and MAS1 [YLR163C] and MAS2 [YHR024C] and SDH2 [YLL041C]

1878. draw_prot_P21826
   62.7934 prot_pool => holo_prot_P21826  (cytoplasm)
   Genes: DAL7 [YIR031C]

1879. draw_prot_P21954
   48.1899 prot_pool => holo_prot_P21954  (cytoplasm)
   Genes: IDP1 [YDL066W]

1880. holo_prot_P21954 translocation
   16.48 ATP [mitochondrion] + 16.48 H2O [mitochondrion] + 5.4 PMF [mitochondrial intermembrane space] + holo_prot_P21954 [cytoplasm] + 0.0047081 holo_prot_P10507 [mitochondrion] + 0.0047081 holo_prot_P11914 [mitochondrion] + 0.0047081 holo_prot_P35999 [mitochondrion] + 0.0119136 holo_prot_P0CS90 [mitochondrion] + 0.0238272 holo_prot_P38523 [mitochondrion] + 0.0119136 holo_prot_P42949 [mitochondrion] + 0.0119136 holo_prot_Q01852 [mitochondrion] + 0.0119136 holo_prot_Q07914 [mitochondrion] + 0.0119136 holo_prot_P32897 [mitochondrial membrane] + 0.0119136 holo_prot_P39515 [mitochondrial membrane] + 0.0119136 holo_prot_P53220 [mitochondrial membrane] + 0.0119136 holo_prot_Q02776 [mitochondrial membrane] + 0.00497222 holo_prot_P07213 [mitochondrial outer membrane] + 0.00994444 holo_prot_P23644 [mitochondrial outer membrane] + 0.00994444 holo_prot_P33448 [mitochondrial outer membrane] + 0.00497222 holo_prot_P35180 [mitochondrial outer membrane] + 0.00994444 holo_prot_P49334 [mitochondrial outer membrane] + 0.00994444 holo_prot_P53507 [mitochondrial outer membrane] + 0.00994444 holo_prot_P80967 [mitochondrial outer membrane] => 16.48 ADP [mitochondrion] + 16.48 H+ [mitochondrion] + 16.48 phosphate [mitochondrion] + 5.4 PMF [mitochondrion] + prot_presequence [mitochondrion] + holo_prot_P21954 [mitochondrion]
   Genes: TOM5 [YPR133W-A] and TOM6 [YOR045W] and TOM7 [YNL070W] and TOM20 [YGR082W] and TOM22 [YNL131W] and TOM40 [YMR203W] and TOM70 [YNL121C] and TIM17 [YJL143W] and TIM21 [YGR033C] and TIM23 [YNR017W] and TIM50 [YPL063W] and TIM44 [YIL022W] and PAM16 [YJL104W] and PAM18 [YLR008C] and SSC1 [YJR045C] and MGE1 [YOR232W] and MAS1 [YLR163C] and MAS2 [YHR024C] and OCT1 [YKL134C] and IDP1 [YDL066W]

1881. draw_prot_P22007
   48.1895 prot_pool => holo_prot_P22007  (cytoplasm)
   Genes: RAM1 [YDL090C]

1882. draw_prot_P22108
   36.8404 prot_pool => holo_prot_P22108  (cytoplasm)
   Genes: APA2 [YDR530C]

1883. draw_prot_P22133
   40.7305 prot_pool => holo_prot_P22133  (cytoplasm)
   Genes: MDH2 [YOL126C]

1884. draw_prot_P22135
   36.5539 prot_pool => holo_prot_P22135  (cytoplasm)
   Genes: ATP12 [YJL180C]

1885. holo_prot_P22135 translocation
   12.08 ATP [mitochondrion] + 12.08 H2O [mitochondrion] + 4.5 PMF [mitochondrial intermembrane space] + holo_prot_P22135 [cytoplasm] + 0.0047081 holo_prot_P40051 [mitochondrion] + 0.0047081 holo_prot_P10507 [mitochondrion] + 0.0047081 holo_prot_P11914 [mitochondrion] + 0.0119136 holo_prot_P0CS90 [mitochondrion] + 0.0238272 holo_prot_P38523 [mitochondrion] + 0.0119136 holo_prot_P42949 [mitochondrion] + 0.0119136 holo_prot_Q01852 [mitochondrion] + 0.0119136 holo_prot_Q07914 [mitochondrion] + 0.0119136 holo_prot_P32897 [mitochondrial membrane] + 0.0119136 holo_prot_P39515 [mitochondrial membrane] + 0.0119136 holo_prot_P53220 [mitochondrial membrane] + 0.0119136 holo_prot_Q02776 [mitochondrial membrane] + 0.00497222 holo_prot_P07213 [mitochondrial outer membrane] + 0.00994444 holo_prot_P23644 [mitochondrial outer membrane] + 0.00994444 holo_prot_P33448 [mitochondrial outer membrane] + 0.00497222 holo_prot_P35180 [mitochondrial outer membrane] + 0.00994444 holo_prot_P49334 [mitochondrial outer membrane] + 0.00994444 holo_prot_P53507 [mitochondrial outer membrane] + 0.00994444 holo_prot_P80967 [mitochondrial outer membrane] => 12.08 ADP [mitochondrion] + 12.08 H+ [mitochondrion] + 12.08 phosphate [mitochondrion] + 4.5 PMF [mitochondrion] + prot_presequence [mitochondrion] + holo_prot_P22135 [mitochondrion]
   Genes: TOM5 [YPR133W-A] and TOM6 [YOR045W] and TOM7 [YNL070W] and TOM20 [YGR082W] and TOM22 [YNL131W] and TOM40 [YMR203W] and TOM70 [YNL121C] and TIM17 [YJL143W] and TIM21 [YGR033C] and TIM23 [YNR017W] and TIM50 [YPL063W] and TIM44 [YIL022W] and PAM16 [YJL104W] and PAM18 [YLR008C] and SSC1 [YJR045C] and MGE1 [YOR232W] and MAS1 [YLR163C] and MAS2 [YHR024C] and ICP55 [YER078C] and ATP12 [YJL180C]

1886. draw_prot_P22140
   44.5593 prot_pool => holo_prot_P22140  (cytoplasm)
   Genes: EPT1 [YHR123W]

1887. draw_prot_P22203
   26.4711 prot_pool => holo_prot_P22203  (cytoplasm)
   Genes: VMA4 [YOR332W]

1888. draw_prot_P22217
   11.2348 prot_pool => holo_prot_P22217  (cytoplasm)
   Genes: TRX1 [YLR043C]

1889. holo_prot_P22217 translocation
   holo_prot_P22217 [cytoplasm] + 0.00497222 holo_prot_P07213 [mitochondrial outer membrane] + 0.00994444 holo_prot_P23644 [mitochondrial outer membrane] + 0.00994444 holo_prot_P33448 [mitochondrial outer membrane] + 0.00497222 holo_prot_P35180 [mitochondrial outer membrane] + 0.00994444 holo_prot_P49334 [mitochondrial outer membrane] + 0.00994444 holo_prot_P53507 [mitochondrial outer membrane] + 0.00994444 holo_prot_P80967 [mitochondrial outer membrane] => holo prot P22217 [mitochondrial intermembrane space]

1890. NADPH:oxidized-thioredoxin oxidoreductase (No1) (r_4667No1)
   H+ + TRX1 disulphide + NADPH + 8.3417e-06 holo prot P22217 + 8.3417e-06 holo prot P29509 => TRX1 + NADP(+)  (mitochondrial intermembrane space)
   Genes: TRX1 [YLR043C] and TRR1 [YDR353W]

1891. glutathione:hydrogen-peroxide oxidoreductase (No1) (r_4666No1)
   hydrogen peroxide + TRX1 + 2.9026e-07 holo prot P40581 => 2 H2O + TRX1 disulphide  (mitochondrial intermembrane space)
   Genes: HYR1 [YIR037W]

1892. draw_prot_P22219
   166.37 prot_pool => holo_prot_P22219  (cytoplasm)
   Genes: VPS15 [YBR097W]

1893. draw_prot_P22289
   7.4762 prot_pool => holo_prot_P22289  (cytoplasm)
   Genes: QCR9 [YGR183C]

1894. holo_prot_P22289 translocation
   2.7 PMF [mitochondrial intermembrane space] + holo_prot_P22289 [cytoplasm] + 0.0047081 holo_prot_P10507 [mitochondrion] + 0.0047081 holo_prot_P11914 [mitochondrion] + 0.0119136 holo_prot_P32897 [mitochondrial membrane] + 0.0119136 holo_prot_P39515 [mitochondrial membrane] + 0.0119136 holo_prot_P53220 [mitochondrial membrane] + 0.0119136 holo_prot_Q02776 [mitochondrial membrane] + 0.00497222 holo_prot_P07213 [mitochondrial outer membrane] + 0.00994444 holo_prot_P23644 [mitochondrial outer membrane] + 0.00994444 holo_prot_P33448 [mitochondrial outer membrane] + 0.00497222 holo_prot_P35180 [mitochondrial outer membrane] + 0.00994444 holo_prot_P49334 [mitochondrial outer membrane] + 0.00994444 holo_prot_P53507 [mitochondrial outer membrane] + 0.00994444 holo_prot_P80967 [mitochondrial outer membrane] => 2.7 PMF [mitochondrion] + prot_presequence [mitochondrion] + holo_prot_P22289 [mitochondrial membrane]
   Genes: TOM5 [YPR133W-A] and TOM6 [YOR045W] and TOM7 [YNL070W] and TOM20 [YGR082W] and TOM22 [YNL131W] and TOM40 [YMR203W] and TOM70 [YNL121C] and TIM17 [YJL143W] and TIM21 [YGR033C] and TIM23 [YNR017W] and TIM50 [YPL063W] and MAS1 [YLR163C] and MAS2 [YHR024C] and QCR9 [YGR183C]

1895. draw_prot_P22434
   42.0156 prot_pool => holo_prot_P22434  (cytoplasm)
   Genes: PDE1 [YGL248W]

1896. draw_prot_P22438
   66.7337 prot_pool => holo_prot_P22438  (cytoplasm)
   Genes: MSM1 [YGR171C]

1897. holo_prot_P22438 translocation
   22.56 ATP [mitochondrion] + 22.56 H2O [mitochondrion] + 9 PMF [mitochondrial intermembrane space] + holo_prot_P22438 [cytoplasm] + 0.0047081 holo_prot_P40051 [mitochondrion] + 0.0047081 holo_prot_P10507 [mitochondrion] + 0.0047081 holo_prot_P11914 [mitochondrion] + 0.0119136 holo_prot_P0CS90 [mitochondrion] + 0.0238272 holo_prot_P38523 [mitochondrion] + 0.0119136 holo_prot_P42949 [mitochondrion] + 0.0119136 holo_prot_Q01852 [mitochondrion] + 0.0119136 holo_prot_Q07914 [mitochondrion] + 0.0119136 holo_prot_P32897 [mitochondrial membrane] + 0.0119136 holo_prot_P39515 [mitochondrial membrane] + 0.0119136 holo_prot_P53220 [mitochondrial membrane] + 0.0119136 holo_prot_Q02776 [mitochondrial membrane] + 0.00497222 holo_prot_P07213 [mitochondrial outer membrane] + 0.00994444 holo_prot_P23644 [mitochondrial outer membrane] + 0.00994444 holo_prot_P33448 [mitochondrial outer membrane] + 0.00497222 holo_prot_P35180 [mitochondrial outer membrane] + 0.00994444 holo_prot_P49334 [mitochondrial outer membrane] + 0.00994444 holo_prot_P53507 [mitochondrial outer membrane] + 0.00994444 holo_prot_P80967 [mitochondrial outer membrane] => 22.56 ADP [mitochondrion] + 22.56 H+ [mitochondrion] + 22.56 phosphate [mitochondrion] + 9 PMF [mitochondrion] + prot_presequence [mitochondrion] + holo_prot_P22438 [mitochondrion]
   Genes: TOM5 [YPR133W-A] and TOM6 [YOR045W] and TOM7 [YNL070W] and TOM20 [YGR082W] and TOM22 [YNL131W] and TOM40 [YMR203W] and TOM70 [YNL121C] and TIM17 [YJL143W] and TIM21 [YGR033C] and TIM23 [YNR017W] and TIM50 [YPL063W] and TIM44 [YIL022W] and PAM16 [YJL104W] and PAM18 [YLR008C] and SSC1 [YJR045C] and MGE1 [YOR232W] and MAS1 [YLR163C] and MAS2 [YHR024C] and ICP55 [YER078C] and MSM1 [YGR171C]

1898. draw_prot_P22543
   100.92 prot_pool => holo_prot_P22543  (cytoplasm)
   Genes: VPS34 [YLR240W]

1899. draw_prot_P22580
   61.4096 prot_pool => holo_prot_P22580  (cytoplasm)
   Genes: AMD2 [YDR242W]

1900. 2-phenylacetamide amidohydrolase (No1) (r_4227No1)
   H2O + 2-Phenylacetamide + 3.8495e-08 holo_prot_P22580 => ammonium + phenylacetic acid  (cytoplasm)
   Genes: AMD2 [YDR242W]

1901. R06790 (r_4568)
   H+ + phenylacetic acid => 4-hydroxyphenyl acetate  (cytoplasm)

1902. 2-phenylacetamide amidohydrolase (reversible) (No1) (r_4227_REVNo1)
   ammonium + phenylacetic acid + 3.8495e-08 holo_prot_P22580 => H2O + 2-Phenylacetamide  (cytoplasm)
   Genes: AMD2 [YDR242W]

1903. Monocarboxylic acid amide amidohydrolase (No1) (r_4229No1)
   H2O + Monocarboxylic acid amide + 3.8495e-08 holo_prot_P22580 => ammonium + Carboxylate  (cytoplasm)
   Genes: AMD2 [YDR242W]

1904. Monocarboxylic acid amide amidohydrolase (reversible) (No1) (r_4229_REVNo1)
   ammonium + Carboxylate + 3.8495e-08 holo_prot_P22580 => H2O + Monocarboxylic acid amide  (cytoplasm)
   Genes: AMD2 [YDR242W]

1905. Probable amidase (EC 3.5.1.4) (No1) (r_4230No1)
   ammonium + Acrylic acid + 3.8495e-08 holo_prot_P22580 => H2O + Acrylamide  (cytoplasm)
   Genes: AMD2 [YDR242W]

1906. Probable amidase (EC 3.5.1.4) (reversible) (No1) (r_4230_REVNo1)
   H2O + Acrylamide + 8.3342e-07 holo_prot_P22580 => ammonium + Acrylic acid  (cytoplasm)
   Genes: AMD2 [YDR242W]

1907. Acylamide aminohydrolase (No1) (r_4231No1)
   H2O + Benzamide + 2.3304e-07 holo_prot_P22580 => ammonium + Benzoate  (cytoplasm)
   Genes: AMD2 [YDR242W]

1908. Acylamide aminohydrolase (reversible) (No1) (r_4231_REVNo1)
   ammonium + Benzoate + 3.8495e-08 holo_prot_P22580 => H2O + Benzamide  (cytoplasm)
   Genes: AMD2 [YDR242W]

1909. draw_prot_P22768
   46.9271 prot_pool => holo_prot_P22768  (cytoplasm)
   Genes: ARG1 [YOL058W]

1910. draw_prot_P22803
   11.2038 prot_pool => holo_prot_P22803  (cytoplasm)
   Genes: TRX2 [YGR209C]

1911. draw_prot_P22855
   124.498 prot_pool => holo_prot_P22855  (cytoplasm)
   Genes: AMS1 [YGL156W]

1912. 2-O-(6-phospho-alpha-D-mannosyl)-D-glycerate 6-phosphomannohydrolase (No1) (r_4245No1)
   H2O [vacuole] + 2-O-(6-phospho-alpha-D-mannosyl)-D-glycerate [vacuole] + 6.6138e-08 holo_prot_P22855 [cytoplasm] => D-mannose 6-phosphate [vacuole] + D-Glycerate [vacuole]
   Genes: AMS1 [YGL156W]

1913. D-mannose 6-phosphate transport (reversible) (r_4620_REV)
   D-mannose 6-phosphate [vacuole] => D-mannose 6-phosphate [cytoplasm]

1914. D-mannose 6-phosphate transport (r_4620)
   D-mannose 6-phosphate [cytoplasm] => D-mannose 6-phosphate [vacuole]

1915. Mannose 6-phosphate transport via diffusion (extracellular to periplasm) (reversible) (r_4456_REV)
   D-mannose 6-phosphate [cytoplasm] => D-mannose 6-phosphate [extracellular]

1916. Mannose 6-phosphate transport via diffusion (extracellular to periplasm) (r_4456)
   D-mannose 6-phosphate [extracellular] => D-mannose 6-phosphate [cytoplasm]

1917. Alpha-mannosidase (EC 3.2.1.24) (Alpha-D-mannoside mannohydrolase) (No1) (r_4246No1)
   H2O [vacuole] + alpha-D-mannoside [vacuole] + 6.6138e-08 holo_prot_P22855 [cytoplasm] => alpha-D-mannopyranose [vacuole] + non glycosylated sugar acceptor [vacuole]
   Genes: AMS1 [YGL156W]

1918. draw_prot_P23202
   40.2703 prot_pool => holo_prot_P23202  (cytoplasm)
   Genes: URE2 [YNL229C]

1919. draw_prot_P23254
   73.8049 prot_pool => holo_prot_P23254  (cytoplasm)
   Genes: TKL1 [YPR074C]

1920. draw_prot_P23337
   80.5093 prot_pool => holo_prot_P23337  (cytoplasm)
   Genes: GSY1 [YFR015C]

1921. draw_prot_P23501
   46.4876 prot_pool => holo_prot_P23501  (cytoplasm)
   Genes: YSR3 [YKR053C]

1922. draw_prot_P23542
   46.0571 prot_pool => holo_prot_P23542  (cytoplasm)
   Genes: AAT2 [YLR027C]

1923. draw_prot_P23776
   51.3104 prot_pool => holo_prot_P23776  (cytoplasm)
   Genes: EXG1 [YLR300W]

1924. draw_prot_P23797
   35.4456 prot_pool => holo_prot_P23797  (cytoplasm)
   Genes: GPI12 [YMR281W]

1925. draw_prot_P23968
   22.5955 prot_pool => holo_prot_P23968  (cytoplasm)
   Genes: VMA16 [YHR026W]

1926. draw_prot_P24031
   52.7759 prot_pool => holo_prot_P24031  (cytoplasm)
   Genes: PHO3 [YBR092C]

1927. draw_prot_P24521
   50.4544 prot_pool => holo_prot_P24521  (cytoplasm)
   Genes: ERG8 [YMR220W]

1928. draw_prot_P25045
   62.2064 prot_pool => holo_prot_P25045  (cytoplasm)
   Genes: LCB1 [YMR296C]

1929. draw_prot_P25087
   43.4302 prot_pool => holo_prot_P25087  (cytoplasm)
   Genes: ERG6 [YML008C]

1930. draw_prot_P25332
   36.9235 prot_pool => holo_prot_P25332  (cytoplasm)
   Genes: RBK1 [YCR036W]

1931. draw_prot_P25335
   38.7133 prot_pool => holo_prot_P25335  (cytoplasm)
   Genes: DAL2 [YIR029W]

1932. draw_prot_P25340
   56.0389 prot_pool => holo_prot_P25340  (cytoplasm)
   Genes: ERG4 [YGL012W]

1933. draw_prot_P25345
   56.7842 prot_pool => holo_prot_P25345  (cytoplasm)
   Genes: SLM5 [YCR024C]

1934. holo_prot_P25345 translocation
   19.12 ATP [mitochondrion] + 19.12 H2O [mitochondrion] + 5.4 PMF [mitochondrial intermembrane space] + holo_prot_P25345 [cytoplasm] + 0.0047081 holo_prot_P40051 [mitochondrion] + 0.0047081 holo_prot_P10507 [mitochondrion] + 0.0047081 holo_prot_P11914 [mitochondrion] + 0.0119136 holo_prot_P0CS90 [mitochondrion] + 0.0238272 holo_prot_P38523 [mitochondrion] + 0.0119136 holo_prot_P42949 [mitochondrion] + 0.0119136 holo_prot_Q01852 [mitochondrion] + 0.0119136 holo_prot_Q07914 [mitochondrion] + 0.0119136 holo_prot_P32897 [mitochondrial membrane] + 0.0119136 holo_prot_P39515 [mitochondrial membrane] + 0.0119136 holo_prot_P53220 [mitochondrial membrane] + 0.0119136 holo_prot_Q02776 [mitochondrial membrane] + 0.00497222 holo_prot_P07213 [mitochondrial outer membrane] + 0.00994444 holo_prot_P23644 [mitochondrial outer membrane] + 0.00994444 holo_prot_P33448 [mitochondrial outer membrane] + 0.00497222 holo_prot_P35180 [mitochondrial outer membrane] + 0.00994444 holo_prot_P49334 [mitochondrial outer membrane] + 0.00994444 holo_prot_P53507 [mitochondrial outer membrane] + 0.00994444 holo_prot_P80967 [mitochondrial outer membrane] => 19.12 ADP [mitochondrion] + 19.12 H+ [mitochondrion] + 19.12 phosphate [mitochondrion] + 5.4 PMF [mitochondrion] + prot_presequence [mitochondrion] + holo_prot_P25345 [mitochondrion]
   Genes: TOM5 [YPR133W-A] and TOM6 [YOR045W] and TOM7 [YNL070W] and TOM20 [YGR082W] and TOM22 [YNL131W] and TOM40 [YMR203W] and TOM70 [YNL121C] and TIM17 [YJL143W] and TIM21 [YGR033C] and TIM23 [YNR017W] and TIM50 [YPL063W] and TIM44 [YIL022W] and PAM16 [YJL104W] and PAM18 [YLR008C] and SSC1 [YJR045C] and MGE1 [YOR232W] and MAS1 [YLR163C] and MAS2 [YHR024C] and ICP55 [YER078C] and SLM5 [YCR024C]

1935. draw_prot_P25358
   40.0016 prot_pool => holo_prot_P25358  (cytoplasm)
   Genes: ELO2 [YCR034W]

1936. draw_prot_P25372
   14.432 prot_pool => holo_prot_P25372  (cytoplasm)
   Genes: TRX3 [YCR083W]

1937. holo_prot_P25372 translocation
   4.28 ATP [mitochondrion] + 4.28 H2O [mitochondrion] + 4.5 PMF [mitochondrial intermembrane space] + holo_prot_P25372 [cytoplasm] + 0.0047081 holo_prot_P10507 [mitochondrion] + 0.0047081 holo_prot_P11914 [mitochondrion] + 0.0119136 holo_prot_P0CS90 [mitochondrion] + 0.0238272 holo_prot_P38523 [mitochondrion] + 0.0119136 holo_prot_P42949 [mitochondrion] + 0.0119136 holo_prot_Q01852 [mitochondrion] + 0.0119136 holo_prot_Q07914 [mitochondrion] + 0.0119136 holo_prot_P32897 [mitochondrial membrane] + 0.0119136 holo_prot_P39515 [mitochondrial membrane] + 0.0119136 holo_prot_P53220 [mitochondrial membrane] + 0.0119136 holo_prot_Q02776 [mitochondrial membrane] + 0.00497222 holo_prot_P07213 [mitochondrial outer membrane] + 0.00994444 holo_prot_P23644 [mitochondrial outer membrane] + 0.00994444 holo_prot_P33448 [mitochondrial outer membrane] + 0.00497222 holo_prot_P35180 [mitochondrial outer membrane] + 0.00994444 holo_prot_P49334 [mitochondrial outer membrane] + 0.00994444 holo_prot_P53507 [mitochondrial outer membrane] + 0.00994444 holo_prot_P80967 [mitochondrial outer membrane] => 4.28 ADP [mitochondrion] + 4.28 H+ [mitochondrion] + 4.28 phosphate [mitochondrion] + 4.5 PMF [mitochondrion] + prot_presequence [mitochondrion] + holo_prot_P25372 [mitochondrion]
   Genes: TOM5 [YPR133W-A] and TOM6 [YOR045W] and TOM7 [YNL070W] and TOM20 [YGR082W] and TOM22 [YNL131W] and TOM40 [YMR203W] and TOM70 [YNL121C] and TIM17 [YJL143W] and TIM21 [YGR033C] and TIM23 [YNR017W] and TIM50 [YPL063W] and TIM44 [YIL022W] and PAM16 [YJL104W] and PAM18 [YLR008C] and SSC1 [YJR045C] and MGE1 [YOR232W] and MAS1 [YLR163C] and MAS2 [YHR024C] and TRX3 [YCR083W]

1938. draw_prot_P25373
   12.38 prot_pool => holo_prot_P25373  (cytoplasm)
   Genes: GRX1 [YCL035C]

1939. draw_prot_P25374
   54.4666 prot_pool => holo_prot_P25374  (cytoplasm)
   Genes: NFS1 [YCL017C]

1940. holo_prot_P25374 translocation
   18.52 ATP [mitochondrion] + 18.52 H2O [mitochondrion] + 2.7 PMF [mitochondrial intermembrane space] + holo_prot_P25374 [cytoplasm] + 0.0047081 holo_prot_P40051 [mitochondrion] + 0.0047081 holo_prot_P10507 [mitochondrion] + 0.0047081 holo_prot_P11914 [mitochondrion] + 0.0119136 holo_prot_P0CS90 [mitochondrion] + 0.0238272 holo_prot_P38523 [mitochondrion] + 0.0119136 holo_prot_P42949 [mitochondrion] + 0.0119136 holo_prot_Q01852 [mitochondrion] + 0.0119136 holo_prot_Q07914 [mitochondrion] + 0.0119136 holo_prot_P32897 [mitochondrial membrane] + 0.0119136 holo_prot_P39515 [mitochondrial membrane] + 0.0119136 holo_prot_P53220 [mitochondrial membrane] + 0.0119136 holo_prot_Q02776 [mitochondrial membrane] + 0.00497222 holo_prot_P07213 [mitochondrial outer membrane] + 0.00994444 holo_prot_P23644 [mitochondrial outer membrane] + 0.00994444 holo_prot_P33448 [mitochondrial outer membrane] + 0.00497222 holo_prot_P35180 [mitochondrial outer membrane] + 0.00994444 holo_prot_P49334 [mitochondrial outer membrane] + 0.00994444 holo_prot_P53507 [mitochondrial outer membrane] + 0.00994444 holo_prot_P80967 [mitochondrial outer membrane] => 18.52 ADP [mitochondrion] + 18.52 H+ [mitochondrion] + 18.52 phosphate [mitochondrion] + 2.7 PMF [mitochondrion] + prot_presequence [mitochondrion] + holo_prot_P25374 [mitochondrion]
   Genes: TOM5 [YPR133W-A] and TOM6 [YOR045W] and TOM7 [YNL070W] and TOM20 [YGR082W] and TOM22 [YNL131W] and TOM40 [YMR203W] and TOM70 [YNL121C] and TIM17 [YJL143W] and TIM21 [YGR033C] and TIM23 [YNR017W] and TIM50 [YPL063W] and TIM44 [YIL022W] and PAM16 [YJL104W] and PAM18 [YLR008C] and SSC1 [YJR045C] and MGE1 [YOR232W] and MAS1 [YLR163C] and MAS2 [YHR024C] and ICP55 [YER078C] and NFS1 [YCL017C]

1941. draw_prot_P25377
   39.3481 prot_pool => holo_prot_P25377  (cytoplasm)
   Genes: ADH7 [YCR105W]

1942. draw_prot_P25379
   39.3009 prot_pool => holo_prot_P25379  (cytoplasm)
   Genes: CHA1 [YCL064C]

1943. holo_prot_P25379 translocation
   12.8 ATP [mitochondrion] + 12.8 H2O [mitochondrion] + 7.2 PMF [mitochondrial intermembrane space] + holo_prot_P25379 [cytoplasm] + 0.0047081 holo_prot_P10507 [mitochondrion] + 0.0047081 holo_prot_P11914 [mitochondrion] + 0.0119136 holo_prot_P0CS90 [mitochondrion] + 0.0238272 holo_prot_P38523 [mitochondrion] + 0.0119136 holo_prot_P42949 [mitochondrion] + 0.0119136 holo_prot_Q01852 [mitochondrion] + 0.0119136 holo_prot_Q07914 [mitochondrion] + 0.0119136 holo_prot_P32897 [mitochondrial membrane] + 0.0119136 holo_prot_P39515 [mitochondrial membrane] + 0.0119136 holo_prot_P53220 [mitochondrial membrane] + 0.0119136 holo_prot_Q02776 [mitochondrial membrane] + 0.00497222 holo_prot_P07213 [mitochondrial outer membrane] + 0.00994444 holo_prot_P23644 [mitochondrial outer membrane] + 0.00994444 holo_prot_P33448 [mitochondrial outer membrane] + 0.00497222 holo_prot_P35180 [mitochondrial outer membrane] + 0.00994444 holo_prot_P49334 [mitochondrial outer membrane] + 0.00994444 holo_prot_P53507 [mitochondrial outer membrane] + 0.00994444 holo_prot_P80967 [mitochondrial outer membrane] => 12.8 ADP [mitochondrion] + 12.8 H+ [mitochondrion] + 12.8 phosphate [mitochondrion] + 7.2 PMF [mitochondrion] + prot_presequence [mitochondrion] + holo_prot_P25379 [mitochondrion]
   Genes: TOM5 [YPR133W-A] and TOM6 [YOR045W] and TOM7 [YNL070W] and TOM20 [YGR082W] and TOM22 [YNL131W] and TOM40 [YMR203W] and TOM70 [YNL121C] and TIM17 [YJL143W] and TIM21 [YGR033C] and TIM23 [YNR017W] and TIM50 [YPL063W] and TIM44 [YIL022W] and PAM16 [YJL104W] and PAM18 [YLR008C] and SSC1 [YJR045C] and MGE1 [YOR232W] and MAS1 [YLR163C] and MAS2 [YHR024C] and CHA1 [YCL064C]

1944. L-serine ammonia-lyase (No1) (r_4633No1)
   L-serine + 6.9444e-05 holo_prot_P25379 => ammonium + pyruvate  (mitochondrion)
   Genes: CHA1 [YCL064C]

1945. draw_prot_P25515
   16.3505 prot_pool => holo_prot_P25515  (cytoplasm)
   Genes: VMA3 [YEL027W]

1946. draw_prot_P25576
   29.6731 prot_pool => holo_prot_P25576  (cytoplasm)
   Genes: POF1 [YCL047C]

1947. draw_prot_P25578
   59.3696 prot_pool => holo_prot_P25578  (cytoplasm)
   Genes: PGS1 [YCL004W]

1948. holo_prot_P25578 translocation
   19.68 ATP [mitochondrion] + 19.68 H2O [mitochondrion] + 24.3 PMF [mitochondrial intermembrane space] + holo_prot_P25578 [cytoplasm] + 0.0047081 holo_prot_P10507 [mitochondrion] + 0.0047081 holo_prot_P11914 [mitochondrion] + 0.0119136 holo_prot_P0CS90 [mitochondrion] + 0.0238272 holo_prot_P38523 [mitochondrion] + 0.0119136 holo_prot_P42949 [mitochondrion] + 0.0119136 holo_prot_Q01852 [mitochondrion] + 0.0119136 holo_prot_Q07914 [mitochondrion] + 0.0119136 holo_prot_P32897 [mitochondrial membrane] + 0.0119136 holo_prot_P39515 [mitochondrial membrane] + 0.0119136 holo_prot_P53220 [mitochondrial membrane] + 0.0119136 holo_prot_Q02776 [mitochondrial membrane] + 0.00497222 holo_prot_P07213 [mitochondrial outer membrane] + 0.00994444 holo_prot_P23644 [mitochondrial outer membrane] + 0.00994444 holo_prot_P33448 [mitochondrial outer membrane] + 0.00497222 holo_prot_P35180 [mitochondrial outer membrane] + 0.00994444 holo_prot_P49334 [mitochondrial outer membrane] + 0.00994444 holo_prot_P53507 [mitochondrial outer membrane] + 0.00994444 holo_prot_P80967 [mitochondrial outer membrane] => 19.68 ADP [mitochondrion] + 19.68 H+ [mitochondrion] + 19.68 phosphate [mitochondrion] + 24.3 PMF [mitochondrion] + prot_presequence [mitochondrion] + holo_prot_P25578 [mitochondrion]
   Genes: TOM5 [YPR133W-A] and TOM6 [YOR045W] and TOM7 [YNL070W] and TOM20 [YGR082W] and TOM22 [YNL131W] and TOM40 [YMR203W] and TOM70 [YNL121C] and TIM17 [YJL143W] and TIM21 [YGR033C] and TIM23 [YNR017W] and TIM50 [YPL063W] and TIM44 [YIL022W] and PAM16 [YJL104W] and PAM18 [YLR008C] and SSC1 [YJR045C] and MGE1 [YOR232W] and MAS1 [YLR163C] and MAS2 [YHR024C] and PGS1 [YCL004W]

1949. draw_prot_P25580
   47.9228 prot_pool => holo_prot_P25580  (cytoplasm)
   Genes: PBN1 [YCL052C]

1950. draw_prot_P25605
   33.9865 prot_pool => holo_prot_P25605  (cytoplasm)
   Genes: ILV6 [YCL009C]

1951. holo_prot_P25605 translocation
   11.4 ATP [mitochondrion] + 11.4 H2O [mitochondrion] + 4.5 PMF [mitochondrial intermembrane space] + holo_prot_P25605 [cytoplasm] + 0.0047081 holo_prot_P10507 [mitochondrion] + 0.0047081 holo_prot_P11914 [mitochondrion] + 0.0119136 holo_prot_P0CS90 [mitochondrion] + 0.0238272 holo_prot_P38523 [mitochondrion] + 0.0119136 holo_prot_P42949 [mitochondrion] + 0.0119136 holo_prot_Q01852 [mitochondrion] + 0.0119136 holo_prot_Q07914 [mitochondrion] + 0.0119136 holo_prot_P32897 [mitochondrial membrane] + 0.0119136 holo_prot_P39515 [mitochondrial membrane] + 0.0119136 holo_prot_P53220 [mitochondrial membrane] + 0.0119136 holo_prot_Q02776 [mitochondrial membrane] + 0.00497222 holo_prot_P07213 [mitochondrial outer membrane] + 0.00994444 holo_prot_P23644 [mitochondrial outer membrane] + 0.00994444 holo_prot_P33448 [mitochondrial outer membrane] + 0.00497222 holo_prot_P35180 [mitochondrial outer membrane] + 0.00994444 holo_prot_P49334 [mitochondrial outer membrane] + 0.00994444 holo_prot_P53507 [mitochondrial outer membrane] + 0.00994444 holo_prot_P80967 [mitochondrial outer membrane] => 11.4 ADP [mitochondrion] + 11.4 H+ [mitochondrion] + 11.4 phosphate [mitochondrion] + 4.5 PMF [mitochondrion] + prot_presequence [mitochondrion] + holo_prot_P25605 [mitochondrion]
   Genes: TOM5 [YPR133W-A] and TOM6 [YOR045W] and TOM7 [YNL070W] and TOM20 [YGR082W] and TOM22 [YNL131W] and TOM40 [YMR203W] and TOM70 [YNL121C] and TIM17 [YJL143W] and TIM21 [YGR033C] and TIM23 [YNR017W] and TIM50 [YPL063W] and TIM44 [YIL022W] and PAM16 [YJL104W] and PAM18 [YLR008C] and SSC1 [YJR045C] and MGE1 [YOR232W] and MAS1 [YLR163C] and MAS2 [YHR024C] and ILV6 [YCL009C]

1952. draw_prot_P25612
   40.9108 prot_pool => holo_prot_P25612  (cytoplasm)
   Genes: AAD3 [YCR107W]

1953. Putative aryl-alcohol dehydrogenase AAD3 (EC 1.1.1.-) (No1) (r_4175No1)
   2.3304e-08 holo_prot_P25612 + pmet_r_4175 => H+ + NADH + 3-chlorobenzaldehyde  (cytoplasm)
   Genes: AAD3 [YCR107W]